Methionine biosynthesis II

Organism: Rosa chinensis
Source: Plant Reactome R-RCH-1119400; GO: L-methionine biosynthetic process (GO:0071265)

Inferred computationally, by protein orthology, from the curated rice pathway; names of forms and residue numbers follow that pathway's proteins.

Parent pathway: Amino acid biosynthesis

Steps, following the curated links (steps without a link are placed after those that make their inputs):

Step 1: cystathionine beta-lyase
Reaction: H2O + CYSTA => L-homocysteine + NH3 + PYR
Compartment: plastid stroma
Enzyme or catalyst: aminotransferase (LOC_OS11G35040.1) [cytosol]
Where:
  CYSTA = cystathionine
  PYR = pyruvate
  aminotransferase (LOC_OS11G35040.1) = any of Homologues of aminotransferase / tyrosine transaminase, LOC112186231
  Homologues of aminotransferase / tyrosine transaminase = any of LOC112188947, LOC112188948, RchiOBHm_Chr2g0127461, LOC112168180
Next: step 2, step 3

Step 2: 5-methyltetrahydropteroyltriglutamate--homocysteine S-methyltransferase
Reaction: LHCYS + 5-methyltetrahydropteroyltri-L-glutamate => L-Met + tetrahydropteroyltri-L-glutamate
Compartment: cytosol
Enzyme or catalyst: Homologues of 5-methyltetrahydropteroyltriglutamate--homocysteine methyltransferase (LOC_OS12G42876.1), 5-methyltetrahydropteroyltriglutamate-homocysteine S-methyltransferase activity (EC 2.1.1.14)
Where:
  LHCYS = L-homocysteine
  5-methyltetrahydropteroyltri-L-glutamate = 5-methyltetrahydropteroyltri-L-glutamic acid
  L-Met = L-methionine zwitterion
  tetrahydropteroyltri-L-glutamate = tetrahydropteroyltri-L-glutamic acid
  Homologues of 5-methyltetrahydropteroyltriglutamate--homocysteine methyltransferase (LOC_OS12G42876.1) = any of LOC112192108, LOC112165795
Follows, from another pathway: Adenosylhomocysteinase (in S-adenosyl-L-methionine cycle)
Leads on, in another pathway, to: Methionine adenosyltransferase (in Methionine salvage pathway)

Step 3: S-methyl-L-methionine+L-homocysteine->L-methionine
Reaction: LHCYS + SMM => L-Met
Compartment: cytosol
Enzyme or catalyst: homocysteine S-methyltransferase, S-adenosylmethionine-homocysteine S-methyltransferase activity (EC 2.1.1.10)
Where:
  SMM = S-methyl-L-methionine zwitterion
  homocysteine S-methyltransferase = any of LOC112197481, Homologues of homocysteine S-methyltransferase protein (LOC_OS12G41390.1), Homologues of homocysteine S-methyltransferase protein (LOC_OS10G28630.1)
  Homologues of homocysteine S-methyltransferase protein (LOC_OS12G41390.1) = any of LOC112200358, RchiOBHm_Chr4g0386841, LOC112169970, RchiOBHm_Chr4g0386961, LOC112197760, LOC112197766
  Homologues of homocysteine S-methyltransferase protein (LOC_OS10G28630.1) = any of RchiOBHm_Chr4g0386841, LOC112200358, RchiOBHm_Chr4g0387451, LOC112169970, RchiOBHm_Chr4g0386961, LOC112197760, LOC112197766
Follows, from another pathway: Methionine S-methyltransferase (in S-methylmethionine cycle)
Leads on, in another pathway, to: Methionine S-methyltransferase (in S-methylmethionine cycle)

Step 4: homoserine kinase
Reaction: homoserine + ATP => O-phospho-L-homoserine + ADP
Compartment: plastid stroma
Enzyme or catalyst: LOC112170295 [cytosol], homoserine kinase activity (EC 2.7.1.39)
Where:
  homoserine = L-homoserine
Follows, from another pathway: homoserine dehydrogenase (in Homoserine biosynthesis)
Leads on, in another pathway, to: threonine synthase (in Threonine biosynthesis from homoserine)

Step 5: homocysteine S-methyltransferase
Reaction: LHCYS + AdoMet => AdoHcy + L-Met
Compartment: cytosol
Enzyme or catalyst: homocysteine S-methyltransferase
Where:
  AdoMet = S-adenosyl-L-methionine zwitterion
  AdoHcy = S-adenosyl-L-homocysteine zwitterion

Participating genes (16): LOC112165795, LOC112168180, LOC112169970, LOC112170295, LOC112186231, LOC112188947, LOC112188948, LOC112192108, LOC112197481, LOC112197760, LOC112197766, LOC112200358, RchiOBHm_Chr2g0127461, RchiOBHm_Chr4g0386841, RchiOBHm_Chr4g0386961, RchiOBHm_Chr4g0387451